Phospholipid metabolism in Fictibacillus aquaticus

Class: Lipid metabolism. Proteins placed by automatic annotation (unreviewed entries).

Member: acyl phosphate:glycerol-3-phosphate acyltransferase (EC 2.3.1.275). Genes: plsY (CGZ90_10700, A0A235F8X8), plsY (CGZ90_01920, A0A235FBS7)
  an acyl phosphate + sn-glycerol 3-phosphate = a 1-acyl-sn-glycero-3-phosphate + phosphate [RHEA:34075]
Member: phosphate acyltransferase (EC 2.3.1.274). Genes: plsX (CGZ90_03020, A0A235FCG2)
  a fatty acyl-[ACP] + phosphate = an acyl phosphate + holo-[ACP] [RHEA:42292]
